Organism: Bifidobacterium aemilianum. Proteins placed by automatic annotation (unreviewed entries).

Member: glucose-6-phosphate isomerase (EC 5.3.1.9). Genes: pgi (CRD60_06695, A0A366K9W1)
  alpha-D-glucose 6-phosphate = beta-D-fructose 6-phosphate [RHEA:11816]
Member: triose-phosphate isomerase (EC 5.3.1.1). Genes: tpiA (CRD60_02210, A0A366K9U0)
  D-glyceraldehyde 3-phosphate = dihydroxyacetone phosphate [RHEA:18585]

Pathway: gluconeogenesis (carbohydrate biosynthesis) in Bifidobacterium aemilianum.
